Organism: Homo sapiens

Components:
COL1A1 (Collagen alpha-1(I) chain, UniProt P02452)
COL3A1 (Collagen alpha-1(III) chain, UniProt P02461)
COL1A2 (Collagen alpha-2(I) chain, UniProt P08123)
RNF144A (E3 ubiquitin-protein ligase RNF144A, UniProt P50876)
CBLL2 (E3 ubiquitin-protein ligase CBLL2, UniProt Q8N7E2)
KLF15 (Krueppel-like factor 15, UniProt Q9UIH9)

hu.MAP: huMAP3_09606.1
Evidence: machine learning method evidence used in automatic assertion (ECO:0008004)

Complex: Predicted complex CBLL2-COL1A1-COL1A2-COL3A1 and others
Complex Portal accession: CPX-19103